EMBL GEMs Algibacter lectus DSM 15365: Sulfur metabolism
Organism: Algibacter lectus DSM 15365
4 reactions and 3 genes.
The model file names no subsystems; reactions are grouped by the subsystem or pathway that their identifiers have in BiGG, VMH, KEGG or MetaCyc, so a group may be only a fragment of its pathway.

1. FMNH2 dependent monooxygenase
   Reduced FMN + O2 + Taurine -> Aminoacetaldehyde + FMN + H+ + H2O + Sulfite  (cytosol)

2. Aminoacetaldehyde oxidation
   Aminoacetaldehyde + H2O + Nicotinamide adenine dinucleotide -> Glycine + 2 H+ + Nicotinamide adenine dinucleotide - reduced  (cytosol)
   Genes: DFQ06_RS00815

3. Sulfite reductase (NADPH2), EC 1.8.1.2
   5 H+ + 3 Nicotinamide adenine dinucleotide phosphate - reduced + Sulfite -> 3 H2O + Hydrogen sulfide + 3 Nicotinamide adenine dinucleotide phosphate  (cytosol)
   Genes: WP_074937009.1 and WP_074938216.1

4. Thiosulfate Reductase, EC 2.8.1.3
   2 Reduced glutathione + Thiosulfate <-> Oxidized glutathione + Hydrogen sulfide + Sulfite  (cytosol)

Genes: DFQ06_RS00815, WP_074937009.1, WP_074938216.1